One subsystem of AGORA2 Acinetobacter lwoffii SH145, a genome-scale metabolic model of Acinetobacter lwoffii SH145, version 2.01: 9 reactions and 2 genes.

1. Chloramphenicol Microbiota nitroreduction
   Chloramphenicol + H+ + NADPH <=> H2O + NADP+ + Nitrosochloramphenicol  (cytosol)
   Genes: 575588.3.1399.peg or 575588.3.1848.peg

2. Chloramphenicol Microbiota nitroreduction, periplasmatic
   Chloramphenicol [periplasm] + H+ [cytosol] + NADPH [cytosol] <=> H2O [cytosol] + NADP+ [cytosol] + Nitrosochloramphenicol [periplasm]

3. Cytochrome Cbb3 oxidase (Ubiquinol), periplasmatic
   4 H+ [cytosol] + 0.5 O2 [cytosol] + Ubiquinol-8 [cytosol] => H2O [cytosol] + 4 H+ [periplasm] + Ubiquinone-8 [cytosol]

4. Clonazepam Microbiota nitroreduction
   Clonazepam + 3 H+ + 3 NADPH <=> 7-Aminoclonazepam + 2 H2O + 3 NADP+  (cytosol)
   Genes: 575588.3.1399.peg or 575588.3.1848.peg

5. Clonazepam Microbiota nitroreduction, periplasmatic
   Clonazepam [periplasm] + 3 H+ [cytosol] + 3 NADPH [cytosol] <=> 7-Aminoclonazepam [periplasm] + 2 H2O [cytosol] + 3 NADP+ [cytosol]

6. H+/K+ Gastric/Non-Gastric P-ATPase And ABC ATPase, periplasmatic, EC 3.6.3.10, 3.6.3.12
   ATP [cytosol] + H2O [cytosol] + potassium [periplasm] => ADP [cytosol] + H+ [periplasm] + potassium [cytosol] + phosphate [cytosol]

7. Nitrazepam Microbiota nitroreduction
   3 H+ + 3 NADPH + Nitrazepam, Benzalin, Neozepam <=> 7-Amino Nitrozepam + 2 H2O + 3 NADP+  (cytosol)
   Genes: 575588.3.1399.peg or 575588.3.1848.peg

8. Nitrazepam Microbiota nitroreduction, irreversible, periplasmatic
   3 H+ [periplasm] + 3 NADPH [cytosol] + Nitrazepam, Benzalin, Neozepam [periplasm] => 7-Amino Nitrozepam [periplasm] + 2 H2O [periplasm] + 3 NADP+ [cytosol]

9. NAD(P) transhydrogenase, periplasmatic, EC 1.6.1.1
   2 H+ [periplasm] + NADH [cytosol] + NADP+ [cytosol] => 2 H+ [cytosol] + NAD+ [cytosol] + NADPH [cytosol]

Genes: 575588.3.1399.peg, 575588.3.1848.peg

Subsystem: Drug metabolism